AGORA2 Alcaligenes faecalis ZD02: Pyruvate metabolism
Organism: Alcaligenes faecalis ZD02
18 reactions and 34 genes.

- Aminoacetaldehyde + H2O + NAD+ <=> Glycine + 2 H+ + NADH in the cytosol. aldehyde dehydrogenase (aminoacetaldehyde, nad[c]) (EC 1.2.1.3), encoded by Alcaligenes_faecalis_ZD02__.RAST.CDS.1404 or Alcaligenes_faecalis_ZD02__.RAST.CDS.1290 or Alcaligenes_faecalis_ZD02__.RAST.CDS.2647 or Alcaligenes_faecalis_ZD02__.RAST.CDS.1126 or Alcaligenes_faecalis_ZD02__.RAST.CDS.569 or Alcaligenes_faecalis_ZD02__.RAST.CDS.1796 or Alcaligenes_faecalis_ZD02__.RAST.CDS.3827.
- Acetate + ATP <=> Acetyl phosphate + ADP in the cytosol. acetate kinase (EC 2.7.2.1), encoded by Alcaligenes_faecalis_ZD02__.RAST.CDS.3032.
- Acetyl-CoA + phosphate <=> Acetyl phosphate + CoA in the cytosol. phosphotransacetylase (EC 2.3.1.8), encoded by Alcaligenes_faecalis_ZD02__.RAST.CDS.3031 or Alcaligenes_faecalis_ZD02__.RAST.CDS.198.
- CO2 + NADH + Succinyl-CoA => 2-Oxoglutarate + CoA + NAD+ in the cytosol. 2-Oxogluterate synthase (EC 1.2.4.2, 1.8.1.4, 2.3.1.61), encoded by Alcaligenes_faecalis_ZD02__.RAST.CDS.1087 or Alcaligenes_faecalis_ZD02__.RAST.CDS.1085 or Alcaligenes_faecalis_ZD02__.RAST.CDS.1086.
- D-Glyceraldehyde + H+ + NADH <=> Glycerol + NAD+ in the cytosol. alcohol dehydrogenase (glycerol) (EC 1.1.1.1), encoded by Alcaligenes_faecalis_ZD02__.RAST.CDS.2139 or Alcaligenes_faecalis_ZD02__.RAST.CDS.1125 or Alcaligenes_faecalis_ZD02__.RAST.CDS.843 or Alcaligenes_faecalis_ZD02__.RAST.CDS.816 or Alcaligenes_faecalis_ZD02__.RAST.CDS.3727 or Alcaligenes_faecalis_ZD02__.RAST.CDS.2848.
- 2 Ferricytochrome c + L-lactate => 2 Ferrocytochrome C + 2 H+ + Pyruvate in the cytosol. L-Lactate dehydrogenase, irreversible, encoded by Alcaligenes_faecalis_ZD02__.RAST.CDS.1677 or Alcaligenes_faecalis_ZD02__.RAST.CDS.1143 or Alcaligenes_faecalis_ZD02__.RAST.CDS.1627.
- D-lactate + NAD+ <=> H+ + NADH + Pyruvate in the cytosol. D-Lactate Dehydrogenase (EC 1.1.1.28), encoded by Alcaligenes_faecalis_ZD02__.RAST.CDS.1678.
- CoA + Pyruvate => Acetyl-CoA + Formate in the cytosol. pyruvate formate lyase (EC 2.3.1.54), no gene assigned.
- Acetyl-CoA + Carboxybiotin-carboxyl-carrier protein => Holocarboxylase (biotin covalent bound to Lys residue of apoC) + Malonyl-CoA in the cytosol. Acetyl-CoA:carbon-dioxide ligase (ADP-forming) (EC 6.4.1.2), encoded by Alcaligenes_faecalis_ZD02__.RAST.CDS.1166 and Alcaligenes_faecalis_ZD02__.RAST.CDS.692.
- L-lactate + Ubiquinone-8 => Pyruvate + Ubiquinol-8 in the cytosol. L-Lactate dehydrogenase (ubiquinone) (EC 1.1.2.3), encoded by Alcaligenes_faecalis_ZD02__.RAST.CDS.1677 or Alcaligenes_faecalis_ZD02__.RAST.CDS.1143 or Alcaligenes_faecalis_ZD02__.RAST.CDS.1627.
- L-lactate + Menaquinone 8 => Menaquinol 8 + Pyruvate in the cytosol. L-Lactate dehydrogenase (menaquinone) (EC 1.1.2.3), encoded by Alcaligenes_faecalis_ZD02__.RAST.CDS.1143 or Alcaligenes_faecalis_ZD02__.RAST.CDS.1677 or Alcaligenes_faecalis_ZD02__.RAST.CDS.1627.
- L-malate + NADP+ => CO2 + NADPH + Pyruvate in the cytosol. Malic Enzyme (NADP) (EC 1.1.1.40), encoded by Alcaligenes_faecalis_ZD02__.RAST.CDS.1292 or Alcaligenes_faecalis_ZD02__.RAST.CDS.1088 or Alcaligenes_faecalis_ZD02__.RAST.CDS.1412.
- Dihydroxyacetone phosphate => methylglyoxal + phosphate in the cytosol. Methylglyoxal Synthase (EC 4.2.3.3), encoded by Alcaligenes_faecalis_ZD02__.RAST.CDS.3452.
- Reduced glutathione + methylglyoxal => (R)-S-lactoylglutathionate(1-) in the cytosol. Lactoylglutathione Lyase (EC 4.4.1.5), encoded by Alcaligenes_faecalis_ZD02__.RAST.CDS.2170 or Alcaligenes_faecalis_ZD02__.RAST.CDS.1417 or Alcaligenes_faecalis_ZD02__.RAST.CDS.1319.
- H2O + (R)-S-lactoylglutathionate(1-) => Reduced glutathione + H+ + D-lactate in the cytosol. Hydroxyacylglutathione Hydrolase (EC 3.1.2.6), encoded by Alcaligenes_faecalis_ZD02__.RAST.CDS.2935.
- 2 Ferricytochrome c + D-lactate => 2 Ferrocytochrome C + 2 H+ + Pyruvate in the cytosol. D-Lactate dehydrogenase irreversible (EC 1.1.2.4, 1.1.2.5), encoded by Alcaligenes_faecalis_ZD02__.RAST.CDS.1678.
- D-lactate + Ubiquinone-8 => Pyruvate + Ubiquinol-8 in the cytosol. D-lactate dehydrogenase (EC 1.1.2.4), encoded by Alcaligenes_faecalis_ZD02__.RAST.CDS.1678.
- H+ + Oxaloacetate + phosphate <=> CO2 + H2O + Phosphoenolpyruvate in the cytosol. phosphoenolpyruvate carboxylase, reversible (EC 4.1.1.31), encoded by Alcaligenes_faecalis_ZD02__.RAST.CDS.1717.